Chromatin organisation > DNA methylation > cytosine methylation reader activities > methylation reader (MBD10-11)
Beta vulgaris, MapMan bin assignment (PLAZA 5.0)

Identifier: 12.5.4.3
Parent bin: Chromatin organisation > DNA methylation > cytosine methylation reader activities

Genes assigned to this bin (2):
- EL10Ac7g16276
- EL10Ac8g18685
